Organism: Capsicum annuum
Source: MapMan bin assignment (PLAZA 5.0)

MAP-kinase (19):
CAN.G1339.10, CAN.G1339.13, CAN.G1339.17, CAN.G1339.22, CAN.G1339.25, CAN.G1339.27, CAN.G1339.9, CAN.G1447.10, CAN.G1447.13, CAN.G1447.5, CAN.G1447.6, CAN.G183.17, CAN.G272.7, CAN.G2763.1, CAN.G305.21, CAN.G503.2, CAN.G8.30, CAN.G843.24, CAN.G931.5

MapMan bin: Protein modification > phosphorylation > protein dual-specifity phosphatase families
Identifier: 18.4.27
Parent bin: Protein modification > phosphorylation
Child terms with annotated genes: Protein modification > phosphorylation > protein dual-specifity phosphatase families > MAP-kinase phosphatase (19)
